RNA biosynthesis > transcriptional regulation > transcriptional repression > LEUNIG-SEUSS repressor complex
Medicago truncatula, MapMan bin assignment (PLAZA 5.0)

Identifier: 15.5.51.6
Parent bin: RNA biosynthesis > transcriptional regulation > transcriptional repression
Child terms with annotated genes: RNA biosynthesis > transcriptional regulation > transcriptional repression > LEUNIG-SEUSS repressor complex > component LUG/LUH (14); RNA biosynthesis > transcriptional regulation > transcriptional repression > LEUNIG-SEUSS repressor complex > adapter component SEU/SLK (2)

RNA biosynthesis > transcriptional regulation > transcriptional repression > LEUNIG-SEUSS repressor complex > component LUG/LUH (14):
Medtr4g088670, Medtr4g088640, Medtr3g107910, Medtr4g088625, Medtr4g088620, Medtr1g050340, Medtr1g011610, Medtr7g058440, Medtr4g088660, Medtr4g113080, Medtr4g088635, Medtr7g058460, Medtr2g014020, Medtr4g088665

RNA biosynthesis > transcriptional regulation > transcriptional repression > LEUNIG-SEUSS repressor complex > adapter component SEU/SLK (2):
- Medtr1g029400
- Medtr3g089075
